A KEGG organism pathway
Organism: Paracoccus denitrificans (Prokaryotes > Bacteria > Alphaproteobacteria > Paracoccus)
Genes are placed on KEGG's reference pathway by orthology. The organism may not use every step.

## Reaction sequence 1 (genes listed for only part of it)
1. Chorismate <=> 4-Hydroxybenzoate. Reaction R01302. No gene is listed for this step.
2. 4-Hydroxybenzoate + all-trans-Polyprenyl diphosphate => 4-Hydroxy-3-polyprenylbenzoate. all-trans-Polyprenyl diphosphate + 4-Hydroxybenzoate <=> 4-Hydroxy-3-polyprenylbenzoate + Diphosphate (R05000, EC 2.5.1.39). Catalysed by 4-hydroxybenzoate polyprenyltransferase: Pden_0625.
3. 4-Hydroxy-3-polyprenylbenzoate => 2-Polyprenylphenol. 2-Polyprenylphenol + CO2 <=> 4-Hydroxy-3-polyprenylbenzoate (R04985, EC 4.1.1.98). Catalysed by 4-hydroxy-3-polyprenylbenzoate decarboxylase: Pden_4226; flavin prenyltransferase: Pden_4938, Pden_4225.
4. 2-Polyprenylphenol => 2-Polyprenyl-6-hydroxyphenol. Reaction R08768. No gene is listed for this step.
5. 2-Polyprenyl-6-hydroxyphenol => 2-Polyprenyl-6-methoxyphenol. 2-Polyprenyl-6-hydroxyphenol + S-Adenosyl-L-methionine <=> 2-Polyprenyl-6-methoxyphenol + S-Adenosyl-L-homocysteine (R08769, EC 2.1.1.222). Catalysed by 2-polyprenyl-6-hydroxyphenyl methylase / 3-demethylubiquinone-9 3-methyltransferase: Pden_2589.
6. 2-Polyprenyl-6-methoxyphenol => 2-Methoxy-6-all-trans-polyprenyl-1,4-benzoquinol. 2-Polyprenyl-6-methoxyphenol + Oxygen <=> 2-Methoxy-6-all-trans-polyprenyl-1,4-benzoquinol + H2O (R12658, EC 1.14.13.-). Catalysed by 2-octaprenyl-6-methoxyphenol hydroxylase: Pden_3942, Pden_2670.
7. 2-Methoxy-6-all-trans-polyprenyl-1,4-benzoquinol => 5-Methoxy-2-methyl-3-(all-trans-polyprenyl)benzene-1,4-diol. S-Adenosyl-L-methionine + 2-Methoxy-6-all-trans-polyprenyl-1,4-benzoquinol <=> S-Adenosyl-L-homocysteine + 5-Methoxy-2-methyl-3-(all-trans-polyprenyl)benzene-1,4-diol (R09737, EC 2.1.1.201). Catalysed by demethylmenaquinone methyltransferase / 2-methoxy-6-polyprenyl-1,4-benzoquinol methylase: Pden_4511.
8. 5-Methoxy-2-methyl-3-(all-trans-polyprenyl)benzene-1,4-diol => 3-Demethylubiquinol. Reaction R12067. No gene is listed for this step.
9. 3-Demethylubiquinol => Ubiquinol. S-Adenosyl-L-methionine + 3-Demethylubiquinol <=> S-Adenosyl-L-homocysteine + Ubiquinol (R12657, EC 2.1.1.64). Catalysed by 2-polyprenyl-6-hydroxyphenyl methylase / 3-demethylubiquinone-9 3-methyltransferase: Pden_2589.

## Further reactions
- Chorismate <=> Isochorismate (R01717, EC 5.4.4.2). Catalysed by isochorismate synthase: Pden_2382.
- Demethylmenaquinol => Menaquinol. Demethylmenaquinol + S-Adenosyl-L-methionine <=> Menaquinol + S-Adenosyl-L-homocysteine (R09736, EC 2.1.1.163). Catalysed by demethylmenaquinone methyltransferase / 2-methoxy-6-polyprenyl-1,4-benzoquinol methylase: Pden_4511.
- Phylloquinone => Phylloquinol. Phylloquinone + NADH + H+ <=> Phylloquinol + NAD+ (R03816, EC 1.6.5.2). Catalysed by NAD(P)H dehydrogenase (quinone): Pden_4564; NAD(P)H dehydrogenase (quinone): Pden_4294.
- Menaquinone => Menaquinol. Menaquinone + H+ + NADH <=> Menaquinol + NAD+ (R02964, EC 1.6.5.2). Catalysed by NAD(P)H dehydrogenase (quinone): Pden_4564; NAD(P)H dehydrogenase (quinone): Pden_4294.
- 3-(4-Hydroxyphenyl)pyruvate => Homogentisate. 3-(4-Hydroxyphenyl)pyruvate + Oxygen <=> Homogentisate + CO2 (R02521, EC 1.13.11.27). Catalysed by 4-hydroxyphenylpyruvate dioxygenase: Pden_1664.
- 4-Hydroxybenzoyl-CoA => 4-Hydroxybenzoate. 4-Hydroxybenzoyl-CoA + H2O <=> 4-Hydroxybenzoate + CoA (R01301, EC 3.1.2.23). Catalysed by 4-hydroxybenzoyl-CoA thioesterase: Pden_5092.
- 2-Polyprenyl-6-methoxyphenol + Oxygen <=> 2-Polyprenyl-6-methoxy-1,4-benzoquinone + H2O (R08773, EC 1.14.13.-). Catalysed by 2-octaprenyl-6-methoxyphenol hydroxylase: Pden_3942, Pden_2670.
- 2-Polyprenyl-6-methoxy-1,4-benzoquinone + S-Adenosyl-L-methionine <=> 2-Polyprenyl-3-methyl-6-methoxy-1,4-benzoquinone + S-Adenosyl-L-homocysteine (R08774). Catalysed by demethylmenaquinone methyltransferase / 2-methoxy-6-polyprenyl-1,4-benzoquinol methylase: Pden_4511.

This pathway is Ubiquinone and other terpenoid-quinone biosynthesis - Paracoccus denitrificans.
KEGG pathway pde00130
Class: Metabolism > Metabolism of cofactors and vitamins
